A KEGG organism pathway
Organism: Akkermansia muciniphila (Prokaryotes > Bacteria > Verrucomicrobiota > Akkermansia)
Projected from a reference pathway through KEGG orthologs, so not all of it need apply to this organism.

[Reaction sequence 1]
(1) GTP => Formamidopyrimidine nucleoside triphosphate. GTP + H2O <=> Formamidopyrimidine nucleoside triphosphate (R00428, EC 3.5.4.16). Catalysed by GTP cyclohydrolase IB: Amuc_0093.
(2) Formamidopyrimidine nucleoside triphosphate => 2,5-Diaminopyrimidine nucleoside triphosphate. Formamidopyrimidine nucleoside triphosphate + H2O <=> 2,5-Diaminopyrimidine nucleoside triphosphate + Formate (R05046, EC 3.5.4.16). Catalysed by GTP cyclohydrolase IB: Amuc_0093.
(3) 2,5-Diaminopyrimidine nucleoside triphosphate <=> 2,5-Diamino-6-(5'-triphosphoryl-3',4'-trihydroxy-2'-oxopentyl)-amino-4-oxopyrimidine (R05048, EC 3.5.4.16). Catalysed by GTP cyclohydrolase IB: Amuc_0093.
(4) 2,5-Diamino-6-(5'-triphosphoryl-3',4'-trihydroxy-2'-oxopentyl)-amino-4-oxopyrimidine => 7,8-Dihydroneopterin 3'-triphosphate. 7,8-Dihydroneopterin 3'-triphosphate + H2O <=> 2,5-Diamino-6-(5'-triphosphoryl-3',4'-trihydroxy-2'-oxopentyl)-amino-4-oxopyrimidine (R04639, EC 3.5.4.16). Catalysed by GTP cyclohydrolase IB: Amuc_0093.
(5) 7,8-Dihydroneopterin 3'-triphosphate => 6-Carboxy-5,6,7,8-tetrahydropterin. 7,8-Dihydroneopterin 3'-triphosphate + H2O <=> 6-Carboxy-5,6,7,8-tetrahydropterin + Acetaldehyde + Triphosphate (R09959, EC 4.1.2.50). Catalysed by 6-pyruvoyltetrahydropterin/6-carboxytetrahydropterin synthase: Amuc_2146.
(6) 6-Carboxy-5,6,7,8-tetrahydropterin => 7-Carboxy-7-carbaguanine. 6-Carboxy-5,6,7,8-tetrahydropterin <=> 7-Carboxy-7-carbaguanine + Ammonia (R10002, EC 4.3.99.3). Catalysed by 7-carboxy-7-deazaguanine synthase: Amuc_0707.
(7) 7-Carboxy-7-carbaguanine => 7-Cyano-7-carbaguanine. 2 ATP + Ammonia + 7-Carboxy-7-carbaguanine <=> 2 AMP + 2 Diphosphate + 7-Cyano-7-carbaguanine (R09978, EC 6.3.4.20). Catalysed by 7-cyano-7-deazaguanine synthase: Amuc_1885.
(8) 7-Cyano-7-carbaguanine => 7-Aminomethyl-7-carbaguanine. 7-Aminomethyl-7-carbaguanine + 2 NADP+ <=> 7-Cyano-7-carbaguanine + 2 NADPH + 2 H+ (R07605, EC 1.7.1.13). Catalysed by 7-cyano-7-deazaguanine reductase: Amuc_1886.

[Reaction sequence 2 (genes listed for only part of it)]
(1) GTP => Formamidopyrimidine nucleoside triphosphate. Reaction R00428 (Amuc_0093), as in step 1 of reaction sequence 1.
(2) Formamidopyrimidine nucleoside triphosphate => 2,5-Diaminopyrimidine nucleoside triphosphate. Reaction R05046 (Amuc_0093), as in step 2 of reaction sequence 1.
(3) 2,5-Diaminopyrimidine nucleoside triphosphate => 2,5-Diamino-6-(5'-triphosphoryl-3',4'-trihydroxy-2'-oxopentyl)-amino-4-oxopyrimidine. Reaction R05048 (Amuc_0093), as in step 3 of reaction sequence 1.
(4) 2,5-Diamino-6-(5'-triphosphoryl-3',4'-trihydroxy-2'-oxopentyl)-amino-4-oxopyrimidine => 7,8-Dihydroneopterin 3'-triphosphate. Reaction R04639 (Amuc_0093), as in step 4 of reaction sequence 1.
(5) 7,8-Dihydroneopterin 3'-triphosphate => Dihydroneopterin phosphate. Reaction R04638. No gene is listed for this step.
(6) Dihydroneopterin phosphate => 7,8-Dihydroneopterin. Reaction R04621. No gene is listed for this step.
Alternative to steps 5-6: 7,8-Dihydroneopterin 3'-triphosphate => 7,8-Dihydroneopterin. 7,8-Dihydroneopterin 3'-triphosphate + 3 H2O <=> 7,8-Dihydroneopterin + 3 Orthophosphate (R04620, EC 3.1.3.1). Catalysed by alkaline phosphatase: Amuc_0870.
(7) 7,8-Dihydroneopterin => 6-(Hydroxymethyl)-7,8-dihydropterin. Reaction R03504. No gene is listed for this step.
(8) 6-(Hydroxymethyl)-7,8-dihydropterin => 6-Hydroxymethyl-7,8-dihydropterin diphosphate. ATP + 6-(Hydroxymethyl)-7,8-dihydropterin <=> AMP + 6-Hydroxymethyl-7,8-dihydropterin diphosphate (R03503, EC 2.7.6.3). Catalysed by 2-amino-4-hydroxy-6-hydroxymethyldihydropteridine diphosphokinase: Amuc_0256.
(9) From the product of step 7: 6-(Hydroxymethyl)-7,8-dihydropterin => Dihydropteroate. 6-(Hydroxymethyl)-7,8-dihydropterin + 4-Aminobenzoate <=> Dihydropteroate + H2O (R03066, EC 2.5.1.15). Catalysed by dihydropteroate synthase: Amuc_1386.
(10) From the product of step 8: 6-Hydroxymethyl-7,8-dihydropterin diphosphate => Dihydropteroate. 6-Hydroxymethyl-7,8-dihydropterin diphosphate + 4-Aminobenzoate <=> Diphosphate + Dihydropteroate (R03067, EC 2.5.1.15). Catalysed by dihydropteroate synthase: Amuc_1386.
(11) Dihydropteroate => Dihydrofolate. ATP + Dihydropteroate + L-Glutamate <=> ADP + Orthophosphate + Dihydrofolate (R02237, EC 6.3.2.12, 6.3.2.17). Catalysed by dihydrofolate synthase / folylpolyglutamate synthase: Amuc_0918.
(12) Dihydrofolate <=> Tetrahydrofolate. Tetrahydrofolate + NAD+ <=> Dihydrofolate + NADH + H+ (R00936, EC 1.5.1.3). Catalysed by dihydrofolate reductase: Amuc_2031. Alternatively: Tetrahydrofolate + NADP+ <=> Dihydrofolate + NADPH + H+ (R00939, EC 1.5.1.3). Catalysed by dihydrofolate reductase: Amuc_2031.

[Further reactions]
GTP => 2,5-Diamino-6-(5-phospho-D-ribosylamino)pyrimidin-4(3H)-one. GTP + 4 H2O <=> Formate + 2,5-Diamino-6-(5-phospho-D-ribosylamino)pyrimidin-4(3H)-one + 2 Orthophosphate (R00425, EC 3.5.4.25). Catalysed by 3,4-dihydroxy 2-butanone 4-phosphate synthase / GTP cyclohydrolase II: Amuc_0422.
7,8-Dihydroneopterin 3'-triphosphate => 6-Pyruvoyltetrahydropterin. 7,8-Dihydroneopterin 3'-triphosphate <=> 6-Pyruvoyltetrahydropterin + Triphosphate (R04286, EC 4.2.3.12). Catalysed by 6-pyruvoyltetrahydropterin/6-carboxytetrahydropterin synthase: Amuc_2146.
Dihydrofolate <=> Folate. Dihydrofolate + NAD+ <=> Folate + NADH + H+ (R02235, EC 1.5.1.3). Catalysed by dihydrofolate reductase: Amuc_2031.
Folate => Tetrahydrofolate. Tetrahydrofolate + 2 NAD+ <=> Folate + 2 NADH + 2 H+ (R00937, EC 1.5.1.3). Catalysed by dihydrofolate reductase: Amuc_2031.
Tetrahydrofolate <=> THF-L-glutamate. ATP + Tetrahydrofolate + L-Glutamate <=> ADP + Orthophosphate + THF-L-glutamate (R00942, EC 6.3.2.17). Catalysed by dihydrofolate synthase / folylpolyglutamate synthase: Amuc_0918.
Folate => Tetrahydrofolate. Tetrahydrofolate + 2 NADP+ <=> Folate + 2 NADPH + 2 H+ (R00940, EC 1.5.1.3). Catalysed by dihydrofolate reductase: Amuc_2031.
Dihydrofolate <=> Folate. Dihydrofolate + NADP+ <=> Folate + NADPH + H+ (R02236, EC 1.5.1.3). Catalysed by dihydrofolate reductase: Amuc_2031.
7,8-Dihydrobiopterin => Tetrahydrobiopterin. Tetrahydrobiopterin + NADP+ <=> 7,8-Dihydrobiopterin + NADPH + H+ (R11765, EC 1.5.1.3). Catalysed by dihydrofolate reductase: Amuc_2031.
Chorismate => 4-Amino-4-deoxychorismate. Chorismate + L-Glutamine <=> 4-Amino-4-deoxychorismate + L-Glutamate (R01716, EC 2.6.1.85). Catalysed by para-aminobenzoate synthetase component I: Amuc_1949.
4-Amino-4-deoxychorismate => 4-Aminobenzoate. 4-Amino-4-deoxychorismate <=> 4-Aminobenzoate + Pyruvate (R05553, EC 4.1.3.38). Catalysed by 4-amino-4-deoxychorismate lyase: Amuc_1948.
THF-polyglutamate <=> THF-polyglutamate. ATP + THF-polyglutamate(n) + L-Glutamate <=> ADP + Orthophosphate + THF-polyglutamate(n+1) (R04241, EC 6.3.2.17). Catalysed by dihydrofolate synthase / folylpolyglutamate synthase: Amuc_0918.

The pathway described above: Folate biosynthesis - Akkermansia muciniphila
KEGG pathway amu00790
Class: Metabolism > Metabolism of cofactors and vitamins

[Modules complete in this genome]
PreQ1 biosynthesis, GTP => 7-Aminomethyl-7-deazaguanine (M00988)
